One subsystem of EMBL GEMs Duganella zoogloeoides ATCC 25935, a genome-scale metabolic model of Duganella zoogloeoides ATCC 25935: 6 reactions and 2 genes.
The model file names no subsystems; reactions are grouped by the subsystem or pathway that their identifiers have in BiGG, VMH, KEGG or MetaCyc, so a group may be only a fragment of its pathway.

1. Hydrolysis of galactomannan (extracellular)
   149 H2O + Galactomannan (n=600 repeat units mannose, alpha-1,4 man) => 150 Galactomannan(n=4 repeat units mannose, alpha-1,4 man)  (extracellular space)
   Genes: WP_019920347.1

2. Hydrolysis of galactomannan (extracellular)
   99 H2O + Galactomannan (n=600 repeat units mannose, alpha-1,4 man) => 100 Galactomannan(n=6 repeat units mannose, alpha-1,4 man)  (extracellular space)
   Genes: WP_019920347.1

3. Hydrolysis of galactomannan (extracellular)
   124 H2O + Galactomannan (n=600 repeat units mannose, alpha-1,4 man) => 75 Galactomannan(n=4 repeat units mannose, alpha-1,4 man) + 50 Galactomannan(n=6 repeat units mannose, alpha-1,4 man)  (extracellular space)
   Genes: WP_019920347.1

4. Hydrolysis of glucomannan (extracellular)
   149 H2O + Glucomannan (n=600 repeat units, glc beta-1,4 man) => 150 Glucomannan (n=4 repeat units, glc beta-1,4 man)  (extracellular space)
   Genes: WP_019920347.1 and WP_019921644.1

5. Hydrolysis of glucomannan (extracellular)
   99 H2O + Glucomannan (n=600 repeat units, glc beta-1,4 man) => 100 Glucomannan (n=6 repeat units, glc beta-1,4 man)  (extracellular space)
   Genes: WP_019920347.1 and WP_019921644.1

6. Hydrolysis of glucomannan (extracellular)
   124 H2O + Glucomannan (n=600 repeat units, glc beta-1,4 man) => 75 Glucomannan (n=4 repeat units, glc beta-1,4 man) + 50 Glucomannan (n=6 repeat units, glc beta-1,4 man)  (extracellular space)
   Genes: WP_019920347.1 and WP_019921644.1

Subsystem: Mannan Metabolism